MapMan bin: RNA biosynthesis > RNA polymerase II-dependent transcription > transcription termination > R-loop removal > type-1A topoisomerase (TOP3b)
Species: Manihot esculenta
Database: MapMan bin assignment (MapMan store resource 540)
Identifier: 15.3.6.2.3
Parent bin: RNA biosynthesis > RNA polymerase II-dependent transcription > transcription termination > R-loop removal

Genes assigned to this bin (1):
- manes.01g002900
